A KEGG organism pathway
Organism: Xiamenia xianingshaonis (Prokaryotes > Bacteria > Actinomycetota > Xiamenia)
Derived from the reference map by orthology, which does not show that the pathway is active here.

[Reaction sequence 1 (genes listed for only part of it)]
1) L-Aspartate => 4-Phospho-L-aspartate. ATP + L-Aspartate <=> ADP + 4-Phospho-L-aspartate (R00480, EC 2.7.2.4). Catalysed by aspartate kinase: J7S26_06315.
2) 4-Phospho-L-aspartate => L-Aspartate 4-semialdehyde. L-Aspartate 4-semialdehyde + Orthophosphate + NADP+ <=> 4-Phospho-L-aspartate + NADPH + H+ (R02291, EC 1.2.1.11). Catalysed by aspartate-semialdehyde dehydrogenase: J7S26_06300.
3) L-Aspartate 4-semialdehyde <=> L-Homoserine. L-Homoserine + NAD+ <=> L-Aspartate 4-semialdehyde + NADH + H+ (R01773, EC 1.1.1.3). Catalysed by homoserine dehydrogenase: J7S26_05415. Alternatively: L-Homoserine + NADP+ <=> L-Aspartate 4-semialdehyde + NADPH + H+ (R01775, EC 1.1.1.3). Catalysed by homoserine dehydrogenase: J7S26_05415.
4) L-Homoserine => O-Phospho-L-homoserine. Reaction R01771. No gene is listed for this step.
5) O-Phospho-L-homoserine => L-Threonine. O-Phospho-L-homoserine + H2O <=> L-Threonine + Orthophosphate (R01466, EC 4.2.3.1). Catalysed by threonine synthase: J7S26_05895.

[Reaction sequence 2 (genes listed for only part of it)]
1) 3-Phospho-D-glycerate <=> 3-Phosphonooxypyruvate. 3-Phospho-D-glycerate + NAD+ <=> 3-Phosphonooxypyruvate + NADH + H+ (R01513, EC 1.1.1.95). Catalysed by D-3-phosphoglycerate dehydrogenase / 2-oxoglutarate reductase: J7S26_00210, J7S26_02155, J7S26_03610.
2) 3-Phosphonooxypyruvate <=> O-Phospho-L-serine. O-Phospho-L-serine + 2-Oxoglutarate <=> 3-Phosphonooxypyruvate + L-Glutamate (R04173, EC 2.6.1.52). Catalysed by phosphoserine aminotransferase: serC (J7S26_02800).
3) O-Phospho-L-serine => L-Serine. Reaction R00582. No gene is listed for this step.

[Further reactions]
  Glycine <=> L-Serine. 5,10-Methylenetetrahydrofolate + Glycine + H2O <=> Tetrahydrofolate + L-Serine (R00945, EC 2.1.2.1). Catalysed by glycine hydroxymethyltransferase: J7S26_01655.
  Glycine => Guanidinoacetate. L-Arginine + Glycine <=> L-Ornithine + Guanidinoacetate (R00565, EC 2.1.4.1). Catalysed by glycine amidinotransferase: J7S26_06915, J7S26_07955.
  L-Serine => L-Tryptophan. L-Serine + Indoleglycerol phosphate <=> L-Tryptophan + D-Glyceraldehyde 3-phosphate + H2O (R02722, EC 4.2.1.20). Catalysed by tryptophan synthase alpha chain: J7S26_00845; tryptophan synthase beta chain: trpB (J7S26_00850); tryptophan synthase beta chain: J7S26_04815.
  2-Phospho-D-glycerate <=> 3-Phospho-D-glycerate (R01518, EC 5.4.2.12). Catalysed by 2,3-bisphosphoglycerate-independent phosphoglycerate mutase: J7S26_02415.

This pathway is Glycine, serine and threonine metabolism - Xiamenia xianingshaonis.
KEGG pathway ebz00260
Class: Metabolism > Amino acid metabolism
